Organism: Cyanidioschyzon merolae
Source: MapMan bin assignment (Mercator4 X4, Ensembl Plants 39)

Genes assigned to this bin (2):
- CYME_CMJ034C (bZIP transcription factor)
- CYME_CMO273C (hypothetical protein)

MapMan bin: RNA biosynthesis > transcriptional activation > bZIP superfamily > bZIP transcription factor
Identifier: 15.7.4.1
Parent bin: RNA biosynthesis > transcriptional activation > bZIP superfamily
